A KEGG organism pathway
Organism: Streptomyces nojiriensis (Prokaryotes > Bacteria > Actinomycetota > Streptomyces)
The steps and any description are KEGG's general ones. This genome's genes are matched to them by orthology.
Only part of this genome's gene assignments is listed here.

[Reactions]
  Dolichyl phosphate D-mannose + [Protein]-L-serine => (Man)1 (Ser/Thr)1. Dolichyl phosphate D-mannose + [Protein]-L-serine <=> Dolichyl phosphate + G13027 (R07620, EC 2.4.1.109). Catalysed by dolichyl-phosphate-mannose-protein mannosyltransferase: pmt (JYK04_03718).

The pathway described above: Mannose type O-glycan biosynthesis - Streptomyces nojiriensis
KEGG pathway snf00515
Class: Metabolism > Glycan biosynthesis and metabolism
